Organism: Furculomyces boomerangus. Proteins placed by automatic annotation (unreviewed entries).

Member: triose-phosphate isomerase (EC 5.3.1.1). Genes: BB559_005232 (A0A2T9Y9W6)
  D-glyceraldehyde 3-phosphate = dihydroxyacetone phosphate [RHEA:18585]
Member: phosphoenolpyruvate carboxykinase (ATP) (EC 4.1.1.49). Genes: BB559_007292 (A0A2T9XXZ0)
  oxaloacetate + ATP = phosphoenolpyruvate + ADP + CO2 [RHEA:18617]

Pathway: gluconeogenesis (carbohydrate biosynthesis) in Furculomyces boomerangus.
